23S rRNA modification in Mesoplasma florum W37

Genome GCF_000479355.1 (Mycoplasmota); 3 of 12 orthologous groups present.

- RlmH, 23S rRNA pseudoU1915 N3-methylase RlmH (COG1576; EC 2.1.1.177): MFLW37_RS02635 (WP_011183376.1, 155 aa)
  pseudouridine(1915) in 23S rRNA + S-adenosyl-L-methionine = N(3)-methylpseudouridine(1915) in 23S rRNA + S-adenosyl-L-homocysteine + H(+)
- RluA, 23S rRNA- or tRNA-specific pseudouridine synthase RluA (COG0564; EC 5.4.99.28;EC 5.4.99.29): MFLW37_RS02130 (WP_023025813.1, 311 aa), MFLW37_RS03190 (WP_023026099.1, 302 aa)
  uridine(32) in tRNA = pseudouridine(32) in tRNA; uridine(746) in 23S rRNA = pseudouridine(746) in 23S rRNA
- YhaM, 23S rRNA maturation 3'-5' exoribonuclease YhaM (COG3481): MFLW37_RS01315 (WP_023025594.1, 326 aa)
Not found in this genome: RlmE (COG0293), RlmF (COG3129), RlmJ (COG2961), RlmK (COG1092), RlmL (COG0116), RlmM (COG2933), RlmN (COG0820), RlhA (COG0826), MrnC (COG1939)
